Organism: Ricinus communis
Source: CastorbeanCyc enzyme list, placed on PMN pathways by enzyme name (computationally predicted pathway/genome database)

Reaction steps:
1. L-cysteinylglycine + H2O => L-cysteine + glycine (EC 3.4.13.18)
   no enzyme is linked to this step in the database
   follows step 5
2. 5-oxo-L-proline + 2 H2O + ATP => H+ + L-glutamate + phosphate + ADP (EC 3.5.2.9)
   enzyme: 5-oxoprolinase, encoded by 30025.T000024, 34595.T000002
   follows step 6
3. L-glutamate + L-cysteine + ATP => γ-L-glutamyl-L-cysteine + ADP + phosphate + H+ (EC 6.3.2.2)
   no enzyme is linked to this step in the database
4. glycine + γ-L-glutamyl-L-cysteine + ATP => glutathione + ADP + phosphate + H+ (EC 6.3.2.3)
   enzyme: glutathione synthetase, encoded by 30128.T000186
5. glutathione + a proteinogenic amino acid => an α-(γ-L-glutamyl)-L-amino acid + L-cysteinylglycine (EC 2.3.2.2)
   enzyme: gamma-glutamyltranspeptidase, encoded by 29912.T000075, 30645.T000001, 35885.T000002, 35885.T000003, 27504.T000025
6. an α-(γ-L-glutamyl)-L-amino acid => an L-amino acid + 5-oxo-L-proline (EC 4.3.2.9)
   no enzyme is linked to this step in the database

Genes (8): 30025.T000024, 34595.T000002, 30128.T000186, 29912.T000075, 30645.T000001, 35885.T000002, 35885.T000003, 27504.T000025

The pathway described above is: γ-glutamyl cycle

Identifier: PWY-4041
Synonyms: glutathione metabolism
Pathway class: Reductant Biosynthesis
Sub-pathways: glutathione biosynthesis
Evidence in the reference record: computational

Summary (from the reference record of this pathway):
General background: The γ-glutamyl cycle has long been regarded as a glutathione-dependent amino acid transport system across membranes into cells such as L-cysteine, L-methionine, and L-glutamine [PMID 5274454]. Others have considered the cycle as a producer of extracellular signals, i.e. gamma-glutamyl amino acids, that are converted, for example to 5-oxoproline, which activates uptake and/or metabolism of amino acids [PMID 2575355]. In either case it has been demonstrated that the γ-glutamyl cycle links the intracellular glutathione biosynthesis and the consumption of glutathione, which represents the major thiol and reductant in eukaryotic organisms. About the pathway: The first step in the cycle comprises the formation of γ-glutamyl amino acids by cleaving the γ-peptide bond between glutamate and cysteine. The enzyme(s), i.e. γ-glutamyltransferase (GGT - syn. γ-glutamyl transpeptidase, EC 2.3.2.2) has been identified and partially characterized in Arabidopsis thaliana. It has been shown that the two identified genes encoding GGT are differentially expressed indicating variant functions in special tissues [PMID 17316175]. The following steps catalyzed by γ-glutamylcyclotransferase and 5-oxoprolinase producing 5-oxoproline and L-glutamate, respectively. Those enzymes have not yet been characterized in Arabidopsis, but have been shown to be present in plants [PMID 9601076] [PMID 7445678] [PMID 16660609] [PMID 11302195]. The final steps to close the cycle are carried out by glutamate-cysteine ligase and glutathione-synthase. The formation of the amide linkage between cycsteine and glutamate is catalyzed by the glutamate-cysteine ligase; the reaction has been regarded as rate-limiting step in the formation of glutathione and was characterized in Arabidopsis thaliana [PMID 1112810] [PMID 7937837]. Glutathione synthetase is a physiological dimer and catalyzes the ATP-dependent conversion of L-γ-glutamylcysteine to glutathione. The enzyme has been found and characterized in Arabidopsis confirming its molecular function by recombinant expressed protein and functional complementation of glutathione synthase deficient heterologous organisms [PMID 8612643] [PMID 8914526] [PMID 15302873].
